Glutathione biosynthesis in Naumovozyma castellii

Class: Sulfur metabolism. Proteins placed by automatic annotation (unreviewed entries).

Sub-pathway: glutathione from L-cysteine and L-glutamate
Step 1 of 2: glutamate--cysteine ligase (EC 6.3.2.2). Genes: NCAS0B07730 (NCAS_0B07730, G0VAC7)
  L-cysteine + L-glutamate + ATP = gamma-L-glutamyl-L-cysteine + ADP + phosphate + H(+) [RHEA:13285]
Step 2 of 2: glutathione synthase (EC 6.3.2.3). Genes: NCAS0I00440 (NCAS_0I00440, G0VJN2)
  gamma-L-glutamyl-L-cysteine + glycine + ATP = glutathione + ADP + phosphate + H(+) [RHEA:13557]
